Organism: Asparagus officinalis
Source: MapMan bin assignment (PLAZA 5.0)

Endoribonuclease component (1):
evm.TU.AsparagusV1_10.153.V1.1

Component (1):
evm.TU.AsparagusV1_02.2175.V1.1

Component SERRATE (1):
evm.TU.AsparagusV1_05.2415.V1.1

Component TOUGH (1):
evm.TU.AsparagusV1_01.2797.V1.1

MapMan bin: RNA processing > mRNA silencing > miRNA pathway > DCL1-HYL1 miRNA biogenesis complex
Identifier: 16.9.2.1
Parent bin: RNA processing > mRNA silencing > miRNA pathway
Child terms with annotated genes: RNA processing > mRNA silencing > miRNA pathway > DCL1-HYL1 miRNA biogenesis complex > endoribonuclease component DCL1 (1); RNA processing > mRNA silencing > miRNA pathway > DCL1-HYL1 miRNA biogenesis complex > component HYL1 (1); RNA processing > mRNA silencing > miRNA pathway > DCL1-HYL1 miRNA biogenesis complex > component SERRATE (1); RNA processing > mRNA silencing > miRNA pathway > DCL1-HYL1 miRNA biogenesis complex > component TOUGH (1)
